Pyruvate oxidation in Cylindrospermum stagnale PCC 7417

Genome GCF_000317535.1 (Cyanobacteriota); 7 of 10 orthologous groups present.

- AcoB, Pyruvate/2-oxoglutarate/acetoin dehydrogenase complex, dehydrogenase (E1) component, beta subunit (COG0022; EC 1.2.4.1): CYLST_RS23045 (WP_015210149.1, 327 aa)
  N(6)-[(R)-lipoyl]-L-lysyl-[protein] + pyruvate + H(+) = N(6)-[(R)-S(8)-acetyldihydrolipoyl]-L-lysyl-[protein] + CO2
- AceF, Pyruvate/2-oxoglutarate dehydrogenase complex, dihydrolipoamide acyltransferase (E2) component (COG0508; EC 2.3.1.12): CYLST_RS22645 (WP_015210072.1, 438 aa)
  N(6)-[(R)-dihydrolipoyl]-L-lysyl-[protein] + acetyl-CoA = N(6)-[(R)-S(8)-acetyldihydrolipoyl]-L-lysyl-[protein] + CoA
- PorA, Pyruvate:ferredoxin oxidoreductase or related 2-oxoacid:ferredoxin oxidoreductase, alpha subunit (COG0674; EC 1.2.7.1): CYLST_RS09615 (WP_015207524.1, 1199 aa)
  2 oxidized [2Fe-2S]-[ferredoxin] + pyruvate + CoA = 2 reduced [2Fe-2S]-[ferredoxin] + acetyl-CoA + CO2 + H(+)
- PorB, Pyruvate:ferredoxin oxidoreductase or related 2-oxoacid:ferredoxin oxidoreductase, beta subunit (COG1013; EC 1.2.7.1): CYLST_RS09615 (WP_015207524.1, 1199 aa)
  2 oxidized [2Fe-2S]-[ferredoxin] + pyruvate + CoA = 2 reduced [2Fe-2S]-[ferredoxin] + acetyl-CoA + CO2 + H(+)
- PorG, Pyruvate:ferredoxin oxidoreductase or related 2-oxoacid:ferredoxin oxidoreductase, gamma subunit (COG1014; EC 1.2.7.1): CYLST_RS09615 (WP_015207524.1, 1199 aa)
  2 oxidized [2Fe-2S]-[ferredoxin] + pyruvate + CoA = 2 reduced [2Fe-2S]-[ferredoxin] + acetyl-CoA + CO2 + H(+)
- AcoA, TPP-dependent pyruvate or acetoin dehydrogenase subunit alpha (COG1071; EC 1.2.4.1): CYLST_RS00175 (WP_015205680.1, 345 aa)
  N(6)-[(R)-lipoyl]-L-lysyl-[protein] + pyruvate + H(+) = N(6)-[(R)-S(8)-acetyldihydrolipoyl]-L-lysyl-[protein] + CO2
- PorD, Pyruvate:ferredoxin oxidoreductase or related 2-oxoacid:ferredoxin oxidoreductase, delta subunit (COG1144; EC 1.2.7.1): CYLST_RS09615 (WP_015207524.1, 1199 aa)
  2 oxidized [2Fe-2S]-[ferredoxin] + pyruvate + CoA = 2 reduced [2Fe-2S]-[ferredoxin] + acetyl-CoA + CO2 + H(+)
Not found in this genome: PflD (COG1882), AceE (COG2609), PDC1 (COG3961)
